Efferocytosis - Paraurantiacibacter namhicola
KEGG pathway anh04148
Organism: Paraurantiacibacter namhicola (Prokaryotes > Bacteria > Alphaproteobacteria > Paraurantiacibacter)
Derived from the reference map by orthology, which does not show that the pathway is active here.
Class: Cellular Processes > Transport and catabolism

Genes
  ldc (A6F65_01925): Lysine/ornithine decarboxylase [K01581; EC 4.1.1.17]
  petA (A6F65_00330): Ubiquinol-cytochrome c reductase iron-sulfur subunit [K00411; EC 7.1.1.8]
